A KEGG organism pathway
Organism: Haloterrigena salifodinae (Prokaryotes > Archaea > Methanobacteriota > Haloterrigena)
Genes are placed on KEGG's reference pathway by orthology. The organism may not use every step.

Reaction sequence 1:
Step 1: Pyruvate => (R)-2-Methylmalate. Acetyl-CoA + Pyruvate + H2O <=> (R)-2-Methylmalate + CoA (R07399, EC 2.3.3.21). Catalysed by (R)-citramalate synthase: JMJ58_16390.
Step 2: (R)-2-Methylmalate <=> 2-Methylmaleate. (R)-2-Methylmalate <=> 2-Methylmaleate + H2O (R03896, EC 4.2.1.35). Catalysed by 3-isopropylmalate/(R)-2-methylmalate dehydratase large subunit: leuC (JMJ58_14635); 3-isopropylmalate/(R)-2-methylmalate dehydratase small subunit: leuD (JMJ58_14640).
Step 3: 2-Methylmaleate <=> D-erythro-3-Methylmalate. 2-Methylmaleate + H2O <=> D-erythro-3-Methylmalate (R03898, EC 4.2.1.35). Catalysed by 3-isopropylmalate/(R)-2-methylmalate dehydratase large subunit: leuC; 3-isopropylmalate/(R)-2-methylmalate dehydratase small subunit: leuD.
Step 4: D-erythro-3-Methylmalate <=> 2-Oxobutanoate. 2-Oxobutanoate + CO2 + NADH + H+ <=> D-erythro-3-Methylmalate + NAD+ (R00994, EC 1.1.1.85). Catalysed by 3-isopropylmalate dehydrogenase: leuB (JMJ58_14670).

Further reactions:
- Pyruvate => (S)-2-Acetolactate. (S)-2-Acetolactate + CO2 <=> 2 Pyruvate (R00226, EC 2.2.1.6). Catalysed by acetolactate synthase I/II/III large subunit: JMJ58_05415, JMJ58_14055, ilvB (JMJ58_14615), JMJ58_23070, JMJ58_23455; acetolactate synthase I/III small subunit: ilvN (JMJ58_14620).
- L-threo-3-Methylaspartate <=> L-Glutamate (R00262, EC 5.4.99.1). Catalysed by methylaspartate mutase sigma subunit: JMJ58_00665, JMJ58_14490; methylaspartate mutase epsilon subunit: JMJ58_00670.
- Propanoyl-CoA + Glyoxylate <=> L-erythro-3-Methylmalyl-CoA (R00934, EC 4.1.3.24). Catalysed by beta-methylmalyl-CoA/(S)-malyl-CoA lyase: JMJ58_00685.
- L-erythro-3-Methylmalyl-CoA <=> 2-Methylfumaryl-CoA. L-erythro-3-Methylmalyl-CoA <=> 2-Methylfumaryl-CoA + H2O (R05076, EC 4.2.1.148). Catalysed by 2-methylfumaryl-CoA hydratase: JMJ58_00680.
- Itaconate <=> Itaconyl-CoA. ATP + Itaconate + CoA <=> ADP + Orthophosphate + Itaconyl-CoA (R02404, EC 6.2.1.5). Catalysed by succinyl-CoA synthetase alpha subunit: sucD (JMJ58_18615); succinyl-CoA synthetase beta subunit: sucC (JMJ58_18610).
- L-threo-3-Methylaspartate => Mesaconate. L-threo-3-Methylaspartate <=> Mesaconate + Ammonia (R03696, EC 4.3.1.2). Catalysed by methylaspartate ammonia-lyase: JMJ58_00675.

Name of this pathway: C5-Branched dibasic acid metabolism - Haloterrigena salifodinae
KEGG pathway hsal00660
Class: Metabolism > Carbohydrate metabolism

Modules complete in this genome:
- Isoleucine biosynthesis, pyruvate => 2-oxobutanoate (M00535)
